AGORA2 Subdoligranulum sp 4 3 54A2FAA: Nucleotide interconversion
Organism: Subdoligranulum sp 4 3 54A2FAA
44 reactions and 30 genes.

- 2,3-cyclic UMP(1-) + H2O => 3-UMP(2-) + H+ in the cytosol. 2,3-Cyclic UMP 3-nucleotidohydrolase (EC 3.1.4.16), encoded by HMPREF1032_RS19435.
- 2,3-Cyclic CMP + H2O => 3-cmp + H+ in the cytosol. 2,3-Cyclic CMP 3-nucleotidohydrolase (EC 3.1.4.16), encoded by HMPREF1032_RS19435.
- 2,3-Cyclic AMP + H2O => 3-AMP(2-) + H+ in the cytosol. 2,3-Cyclic AMP 3-nucleotidohydrolase (EC 3.1.4.16), encoded by HMPREF1032_RS19435.
- 2,3-Cyclic GMP + H2O => 3-GMP + H+ in the cytosol. 2,3-Cyclic GMP 3-nucleotidohydrolase (EC 3.1.4.16), encoded by HMPREF1032_RS19435.
- AMP + ATP <=> 2 ADP in the cytosol. Adenylate Kinase (EC 2.7.4.3), encoded by HMPREF1032_RS02900.
- ADPribose + H2O => AMP + 2 H+ + alpha-D-Ribose 5-phosphate in the cytosol. ADPribose Diphosphatase (EC 3.6.1.13), encoded by HMPREF1032_RS06215.
- L-aspartate + GTP + IMP => N6-(1,2-Dicarboxyethyl)-AMP + GDP + 2 H+ + phosphate in the cytosol. Adenylosuccinate Synthase (EC 6.3.4.4), encoded by HMPREF1032_RS01075.
- H2O + adenosine 3,5-bismonophosphate(4-) => AMP + phosphate in the cytosol. 3, 5-Bisphosphate Nucleotidase (EC 3.1.3.7, 3.1.3.97), no gene assigned.
- ATP + Cytidine => ADP + CMP + H+ in the cytosol. ATPcytidine 5-Phosphotransferase (EC 2.7.1.213, 2.7.1.48), encoded by HMPREF1032_RS10450 or (HMPREF1032_RS08465 or HMPREF1032_RS14475).
- Cytidine + GTP => CMP + GDP + H+ in the cytosol. cytidine kinase (GTP) (EC 2.7.1.213, 2.7.1.48), encoded by HMPREF1032_RS10450 or (HMPREF1032_RS14475 or HMPREF1032_RS08465).
- Cytidine + ITP(3-) => CMP + H+ + IDP(3-) in the cytosol. ITPcytidine 5-phosphotransferase (EC 2.7.4.14), encoded by HMPREF1032_RS02235 or HMPREF1032_RS01545 or HMPREF1032_RS13170 or HMPREF1032_RS02040.
- ATP + CMP <=> ADP + CDP in the cytosol. Cytidylate Kinase (CMP) (EC 2.7.4.14, 2.7.4.25), encoded by HMPREF1032_RS02235 or HMPREF1032_RS02040 or HMPREF1032_RS13170 or HMPREF1032_RS01545.
- ATP + CDP <=> ADP + CTP in the cytosol. Nucleoside-Diphosphate Kinase (ATP:CDP) (EC 2.7.4.6), no gene assigned.
- CTP + Reduced thioredoxin => dCTP + H2O + Oxidized thioredoxin in the cytosol. ribonucleoside-triphosphate reductase (CTP) (EC 1.17.4.2), encoded by HMPREF1032_RS00550 or HMPREF1032_RS15160 or HMPREF1032_RS06940.
- CDP + Reduced thioredoxin => dCDP + H2O + Oxidized thioredoxin in the cytosol. Ribonucleoside-Diphosphate Reductase (CDP) (EC 1.17.4.1), encoded by HMPREF1032_RS03715 or HMPREF1032_RS03710.
- ATP + dCMP <=> ADP + dCDP in the cytosol. Cytidylate Kinase (dCMP) (EC 2.7.4.13, 2.7.4.14, 2.7.4.25), encoded by HMPREF1032_RS13170 or HMPREF1032_RS01545 or HMPREF1032_RS02040 or HMPREF1032_RS02235.
- ATP + dGMP <=> ADP + dGDP in the cytosol. Deoxyguanylate Kinase (dGMP:ATP) (EC 2.7.4.12, 2.7.4.13, 2.7.4.8), encoded by HMPREF1032_RS16985.
- ATP + Deoxyuridine => ADP + dUMP + H+ in the cytosol. Deoxyuridine Kinase (ATP:Deoxyuridine) (EC 2.7.1.145, 2.7.1.21), encoded by HMPREF1032_RS16815.
- dUMP + 5,10-Methylenetetrahydrofolate => 7,8-Dihydrofolate + dTMP in the cytosol. Thymidylate Synthase (EC 2.1.1.45), no gene assigned.
- ATP + dTMP => ADP + dTDP in the cytosol. DTMP Kinase (EC 2.7.4.12, 2.7.4.13, 2.7.4.9), encoded by HMPREF1032_RS18515.
- ATP + dTDP <=> ADP + dTTP in the cytosol. Nucleoside-Diphosphate Kinase (ATP:dTDP) (EC 2.7.4.6), no gene assigned.
- Deoxyuridine + phosphate <=> 2-Deoxy-D-ribose 1-phosphate + uracil in the cytosol. Deoxyuridine Phosphorylase (EC 2.4.2.1, 2.4.2.2, 2.4.2.3, 2.4.2.4), encoded by (HMPREF1032_RS08565 or HMPREF1032_RS14620) or HMPREF1032_RS12670.
- H2O + IMP + NAD+ => H+ + NADH + Xanthosine 5-phosphate in the cytosol. IMP Dehydrogenase (EC 1.1.1.205), encoded by HMPREF1032_RS18870 or HMPREF1032_RS04290.
- ATP + L-glutamine + H2O + Xanthosine 5-phosphate => AMP + L-glutamate + GMP + 2 H+ + Diphosphate in the cytosol. GMP Synthase (EC 6.3.5.2), encoded by HMPREF1032_RS06805 or HMPREF1032_RS12000 or HMPREF1032_RS20060.
- ATP + GMP <=> ADP + GDP in the cytosol. Guanylate Kinase (GMP:ATP) (EC 2.7.4.8), encoded by HMPREF1032_RS16985.
- dATP + GMP <=> dADP + GDP in the cytosol. guanylate kinase (GMPdATP) (EC 2.7.4.8), encoded by HMPREF1032_RS16985.
- ATP + dAMP(2-) <=> ADP + dADP in the cytosol. ATP:AMP Phosphotransferase Ec:2.7.4.11, encoded by HMPREF1032_RS02900.
- ATP + GDP <=> ADP + GTP in the cytosol. Nucleoside-Diphosphate Kinase (ATP:GDP) (EC 2.7.4.6), no gene assigned.
- ATP + UDP <=> ADP + UTP in the cytosol. Nucleoside-Diphosphate Kinase (ATP:UDP) (EC 2.7.4.6), no gene assigned.
- ATP + Ammonium + UTP => ADP + CTP + 2 H+ + phosphate in the cytosol. CTP Synthase (NH3) (EC 6.3.4.2), encoded by HMPREF1032_RS01110.
- Cytidine + UTP => CMP + H+ + UDP in the cytosol. UTPcytidine 5-phosphotransferase (EC 2.7.1.48), encoded by HMPREF1032_RS10450 or (HMPREF1032_RS14475 or HMPREF1032_RS08465).
- Reduced thioredoxin + UTP => dUTP + H2O + Oxidized thioredoxin in the cytosol. ribonucleoside-triphosphate reductase (UTP) (EC 1.17.4.2), encoded by HMPREF1032_RS00550 or HMPREF1032_RS06940 or HMPREF1032_RS15160.
- Adenosine + phosphate <=> Adenine + alpha-D-Ribose 1-phosphate in the cytosol. Purine-Nucleoside Phosphorylase (Adenosine) (EC 2.4.2.1), encoded by HMPREF1032_RS14620 or HMPREF1032_RS08565.
- Adenine + H2O + H+ => Hypoxanthine + Ammonium in the cytosol. adenine deaminase (EC 3.5.4.2), encoded by HMPREF1032_RS07715.
- phosphate + xanthosine <=> alpha-D-Ribose 1-phosphate + Xanthine in the cytosol. Purine-Nucleoside Phosphorylase (Xanthosine) (EC 2.4.2.-, 2.4.2.1), encoded by HMPREF1032_RS08565 or HMPREF1032_RS14620.
- ADP + Reduced thioredoxin => dADP + H2O + Oxidized thioredoxin in the cytosol. Ribonucleoside-Diphosphate Reductase (ADP) (EC 1.17.4.1), encoded by HMPREF1032_RS03715 or HMPREF1032_RS03710.
- GDP + Reduced thioredoxin => dGDP + H2O + Oxidized thioredoxin in the cytosol. Ribonucleoside-Diphosphate Reductase (GDP) (EC 1.17.4.1), encoded by HMPREF1032_RS03715 or HMPREF1032_RS03710.
- Reduced thioredoxin + UDP => dUDP + H2O + Oxidized thioredoxin in the cytosol. Ribonucleoside-Diphosphate Reductase (UDP) (EC 1.17.4.1), encoded by HMPREF1032_RS03715 or HMPREF1032_RS03710.
- ATP + Reduced thioredoxin => dATP + H2O + Oxidized thioredoxin in the cytosol. ribonucleoside-triphosphate reductase (ATP) (EC 1.17.4.2), encoded by HMPREF1032_RS00550 or HMPREF1032_RS15160 or HMPREF1032_RS06940.
- GTP + Reduced thioredoxin => dGTP + H2O + Oxidized thioredoxin in the cytosol. ribonucleoside-triphosphate reductase (GTP) (EC 1.17.4.2), encoded by HMPREF1032_RS00550 or HMPREF1032_RS15160 or HMPREF1032_RS06940.
- dGTP + H2O => Deoxyguanosine + triphosphate(5-) in the cytosol. Nucleoside triphosphate tripolyhydrolase (EC 3.1.5.1), encoded by HMPREF1032_RS06875.
- AMP + triphosphate(5-) <=> ADP + Diphosphate in the cytosol. adenylate kinase (Inorganic triphosphate) (EC 2.7.4.3), encoded by HMPREF1032_RS02900.
- ATP + Thymidine => ADP + dTMP + H+ in the cytosol. Thymidine Kinase (ATP:Thymidine) (EC 2.7.1.145, 2.7.1.21), encoded by HMPREF1032_RS16815.
- ATP + UMP <=> ADP + UDP in the cytosol. UMP Kinase (EC 2.7.4.14, 2.7.4.22, 2.7.4.4), no gene assigned.